Methionine salvage pathway

Organism: Lathyrus sativus
Source: Plant Reactome R-LST-1119624; GO: L-methionine salvage (GO:0071267)

Inferred computationally, by protein orthology, from the curated rice pathway; names of forms and residue numbers follow that pathway's proteins.

Parent pathway: Amino acid metabolism

Steps, following the curated links (steps without a link are placed after those that make their inputs):

Reaction 1: Methionine adenosyltransferase
L-Met + ATP + H2O => AdoMet + Pi + PPi
Takes place in: cytosol
Enzyme or catalyst: gene-LATHSAT_LOCUS13128, methionine adenosyltransferase activity (EC 2.5.1.6)
Where:
  L-Met = L-methionine zwitterion
  AdoMet = S-adenosyl-L-methionine zwitterion
Follows, from another pathway: 5-methyltetrahydropteroyltriglutamate--homocysteine S-methyltransferase (in S-adenosyl-L-methionine cycle)
Next: step 2

Reaction 2: 1-aminocyclopropane-1-carboxylate synthase
AdoMet => 5'-methylthioadenosine + 1-aminocyclopropane-1-carboxylate
Takes place in: cytosol
Enzyme or catalyst: aminocyclopropane carboxylate synthetase, 1-aminocyclopropane-1-carboxylate synthase activity (EC 4.4.1.14)
Where:
  5'-methylthioadenosine = 5'-S-methyl-5'-thioadenosine
  1-aminocyclopropane-1-carboxylate = 1-aminocyclopropanecarboxylic acid
  aminocyclopropane carboxylate synthetase = any of Homologues of aminocyclopropane carboxylate synthase (LOC_OS04G48850.1), Homologues of aminocyclopropane carboxylase synthase (LOC_OS01G09700.1), Homologues of aminocyclopropane carboxylase synthase (LOC_OS03G51740.1)
  Homologues of aminocyclopropane carboxylate synthase (LOC_OS04G48850.1) = any of gene-LATHSAT_LOCUS11293, gene-LATHSAT_LOCUS14427
  Homologues of aminocyclopropane carboxylase synthase (LOC_OS01G09700.1) = any of gene-LATHSAT_LOCUS31397, gene-LATHSAT_LOCUS31398, gene-LATHSAT_LOCUS31394, gene-LATHSAT_LOCUS31399, gene-LATHSAT_LOCUS31400
  Homologues of aminocyclopropane carboxylase synthase (LOC_OS03G51740.1) = any of gene-LATHSAT_LOCUS8685, gene-LATHSAT_LOCUS16038, gene-LATHSAT_LOCUS21361
Next: step 3
Leads on, in another pathway, to: 1-aminocyclopropane-1-carboxylate oxidase (in Ethylene biosynthesis from methionine)

Reaction 3: Methylthioadenosine nucleosidase
5'-methylthioadenosine + H2O => 5-methylthioribose + Ade
Takes place in: cytosol
Enzyme or catalyst: gene-LATHSAT_LOCUS22204, methylthioadenosine nucleosidase activity (EC 3.2.2.16)
Where:
  5-methylthioribose = S-methyl-5-thio-D-ribose
  Ade = adenine

Reaction 4: 5-methylthioribose-1-phosphate isomerase
5-methylthioribose-1-phosphate => 5-methylthioribulose-1-phosphate
Takes place in: cytosol
Enzyme or catalyst: gene-LATHSAT_LOCUS1787, S-methyl-5-thioribose-1-phosphate isomerase activity (EC 5.3.1.23)
Where:
  5-methylthioribose-1-phosphate = S-methyl-5-thio-alpha-D-ribose 1-phosphate
  5-methylthioribulose-1-phosphate = S-methyl-5-thio-D-ribulose 1-phosphate

Genes (13): gene-LATHSAT_LOCUS11293, gene-LATHSAT_LOCUS13128, gene-LATHSAT_LOCUS14427, gene-LATHSAT_LOCUS16038, gene-LATHSAT_LOCUS1787, gene-LATHSAT_LOCUS21361, gene-LATHSAT_LOCUS22204, gene-LATHSAT_LOCUS31394, gene-LATHSAT_LOCUS31397, gene-LATHSAT_LOCUS31398, gene-LATHSAT_LOCUS31399, gene-LATHSAT_LOCUS31400, gene-LATHSAT_LOCUS8685